# alpha-Linolenic acid metabolism - Desulfitobacterium dichloroeliminans
KEGG pathway ddl00592
Organism: Desulfitobacterium dichloroeliminans (Prokaryotes > Bacteria > Clostridia > Desulfitobacterium)
Derived from the reference map by orthology, which does not show that the pathway is active here.
Class: Metabolism > Lipid metabolism

## Reactions
3-Oxo-OPC8-CoA => OPC6-CoA. OPC6-CoA + Acetyl-CoA <=> CoA + 3-Oxo-OPC8-CoA (R07891, EC 2.3.1.16). Catalysed by acetyl-CoA acyltransferase: Desdi_0730, Desdi_3263.
3-Oxo-OPC6-CoA => OPC4-CoA. OPC4-CoA + Acetyl-CoA <=> CoA + 3-Oxo-OPC6-CoA (R07895, EC 2.3.1.16). Catalysed by acetyl-CoA acyltransferase: Desdi_0730, Desdi_3263.
3-Oxo-OPC4-CoA => (+)-7-Isojasmonic acid CoA. (+)-7-Isojasmonic acid CoA + Acetyl-CoA <=> CoA + 3-Oxo-OPC4-CoA (R07899, EC 2.3.1.16). Catalysed by acetyl-CoA acyltransferase: Desdi_0730, Desdi_3263.
